Ethylbenzene degradation - Xanthomonas cannabis DAR41331
KEGG pathway xcd00642
Organism: Xanthomonas cannabis DAR41331
Genes are placed on KEGG's reference pathway by orthology. The organism may not use every step.
Only part of this genome's gene assignments is listed here.
Class: Metabolism > Xenobiotics biodegradation and metabolism

[Reactions]
  Benzoylacetyl-CoA => Acetyl-CoA + Benzoyl-CoA. Benzoylacetyl-CoA + CoA <=> Benzoyl-CoA + Acetyl-CoA (R05506, EC 2.3.1.16). Catalysed by acetyl-CoA acyltransferase: RZV17_10120.
